Organism: Mycolicibacterium neworleansense. Proteins placed by automatic annotation (unreviewed entries).

Sub-pathway: 7,8-dihydroneopterin triphosphate from GTP
Step 1 of 1: GTP cyclohydrolase I (EC 3.5.4.16). Genes: folE (BN2156_04780, A0A0H5S975)
  GTP + H2O = 7,8-dihydroneopterin 3'-triphosphate + formate + H(+) [RHEA:17473]

Pathway: 7,8-dihydroneopterin triphosphate biosynthesis (cofactor biosynthesis) in Mycolicibacterium neworleansense.
